Pathway: Benzoate degradation - Nocardioidaceae bacterium TYQ2
KEGG pathway nbt00362
Organism: Nocardioidaceae bacterium TYQ2 (Prokaryotes > Bacteria > Actinomycetota > unclassified Nocardioidaceae)
The steps and any description are KEGG's general ones. This genome's genes are matched to them by orthology.
Class: Metabolism > Xenobiotics biodegradation and metabolism

## Reactions
Cyclohexane-1-carboxylate => trans-4-Hydroxycyclohexanecarboxylate. Cyclohexane-1-carboxylate + 2 Reduced ferredoxin + Oxygen + 2 H+ <=> trans-4-Hydroxycyclohexanecarboxylate + 2 Oxidized ferredoxin + H2O (R13327, EC 1.14.15.40). Catalysed by 3-phenylpropionate/trans-cinnamate dioxygenase ferredoxin reductase component: KLP28_09980, KLP28_11175; ferredoxin, 2Fe-2S: KLP28_09970, KLP28_11165.
3,4-Dihydroxybenzoate => 4-Carboxy-2-hydroxymuconate semialdehyde. 3,4-Dihydroxybenzoate + Oxygen <=> 4-Carboxy-2-hydroxymuconate semialdehyde (R01632, EC 1.13.11.8). Catalysed by protocatechuate 4,5-dioxygenase, beta chain: KLP28_07270.
3-Hydroxypimeloyl-CoA => 3-Oxopimeloyl-CoA. 3-Hydroxypimeloyl-CoA + NAD+ <=> 3-Oxopimeloyl-CoA + NADH + H+ (R05305, EC 1.1.1.35). Catalysed by 3-hydroxyacyl-CoA dehydrogenase / enoyl-CoA hydratase / 3-hydroxybutyryl-CoA epimerase: KLP28_06190.
Glutaryl-CoA => Crotonoyl-CoA. Glutaryl-CoA + Electron-transferring flavoprotein <=> Crotonoyl-CoA + Reduced electron-transferring flavoprotein + CO2 (R02488, EC 1.3.8.6). Catalysed by glutaryl-CoA dehydrogenase: KLP28_05705, KLP28_10005.
Crotonoyl-CoA => (S)-3-Hydroxybutanoyl-CoA. (S)-3-Hydroxybutanoyl-CoA <=> Crotonoyl-CoA + H2O (R03026, EC 4.2.1.17). Catalysed by 3-hydroxyacyl-CoA dehydrogenase / enoyl-CoA hydratase / 3-hydroxybutyryl-CoA epimerase: KLP28_06190.
(S)-3-Hydroxybutanoyl-CoA => Acetoacetyl-CoA. (S)-3-Hydroxybutanoyl-CoA + NADP+ <=> Acetoacetyl-CoA + NADPH + H+ (R01976, EC 1.1.1.157). Catalysed by 3-hydroxybutyryl-CoA dehydrogenase: KLP28_13625, KLP28_14775.
Acetoacetyl-CoA => Acetyl-CoA. 2 Acetyl-CoA <=> CoA + Acetoacetyl-CoA (R00238, EC 2.3.1.9). Catalysed by acetyl-CoA C-acetyltransferase: KLP28_03980, KLP28_06195, KLP28_13340, KLP28_14840, KLP28_15290.
